S-adenosylmethioninamine biosynthesis in Pontibacter oryzae

Class: Amine and polyamine biosynthesis. Proteins placed by automatic annotation (unreviewed entries).

Sub-pathway: S-adenosylmethioninamine from S-adenosyl-L-methionine
Step 1 of 1: adenosylmethionine decarboxylase (EC 4.1.1.50). Genes: speE (D1627_07880, A0A399SJ54)
  S-adenosyl-L-methionine + H(+) = S-adenosyl 3-(methylsulfanyl)propylamine + CO2 [RHEA:15981]
